Tricarboxylic acid cycle in Ulvibacter antarcticus

Class: Carbohydrate metabolism. Proteins placed by automatic annotation (unreviewed entries).

Sub-pathway: (S)-malate from fumarate
Step 1 of 1: fumarate hydratase (EC 4.2.1.2). Genes: fumC (BXY75_1441, A0A3L9Z2N6)
  (S)-malate = fumarate + H2O [RHEA:12460]

Sub-pathway: oxaloacetate from (S)-malate (quinone route)
Step 1 of 1: malate dehydrogenase (quinone) (EC 1.1.5.4). Genes: mqo (BXY75_2061, A0A3L9YDA9)
  (S)-malate + a quinone = a quinol + oxaloacetate [RHEA:46012]

Sub-pathway: isocitrate from oxaloacetate
Step 1 of 2: citrate synthase (unknown stereospecificity) (EC 2.3.3.16); citrate (Si)-synthase (EC 2.3.3.1). Genes: BXY75_2946 (A0A3L9YG34)
  oxaloacetate + acetyl-CoA + H2O = citrate + CoA + H(+) [RHEA:16845]
Step 2 of 2: aconitate hydratase (EC 4.2.1.3). Genes: BXY75_2861 (A0A3L9YBE4)
  citrate = D-threo-isocitrate [RHEA:10336]

Sub-pathway: succinate from succinyl-CoA (ligase route)
Step 1 of 1: succinate--CoA ligase (ADP-forming) (EC 6.2.1.5); succinate--CoA ligase (GDP-forming) (EC 6.2.1.4). Genes: sucC (BXY75_1914, A0A3L9YD14), sucD (BXY75_1329, A0A3L9YVA5)
  succinate + ATP + CoA = succinyl-CoA + ADP + phosphate [RHEA:17661]
  GTP + succinate + CoA = succinyl-CoA + GDP + phosphate [RHEA:22120]
